A KEGG organism pathway
Organism: Parvimonas parva (Prokaryotes > Bacteria > other Bacillota > Parvimonas)
The steps and any description are KEGG's general ones. This genome's genes are matched to them by orthology.
Only part of this genome's gene assignments is listed here.

Reactions:
trans-3-Chloro-2-propene-1-ol => trans-3-Chloroallyl aldehyde. trans-3-Chloro-2-propene-1-ol + NAD+ <=> trans-3-Chloroallyl aldehyde + NADH + H+ (R05233, EC 1.1.1.1). Catalysed by alcohol dehydrogenase, propanol-preferring: adhP (GAI15033_00360).
cis-3-Chloro-2-propene-1-ol => cis-3-Chloroallyl aldehyde. cis-3-Chloro-2-propene-1-ol + NAD+ <=> cis-3-Chloroallyl aldehyde + NADH + H+ (R05234, EC 1.1.1.1). Catalysed by alcohol dehydrogenase, propanol-preferring: adhP.

This pathway is Chloroalkane and chloroalkene degradation - Parvimonas parva.
KEGG pathway ppag00625
Class: Metabolism > Xenobiotics biodegradation and metabolism
